Redox Metabolism in Actinokineospora inagensis DSM 44258
Subsystem of EMBL GEMs Actinokineospora inagensis DSM 44258, a genome-scale metabolic model of Actinokineospora inagensis DSM 44258. It holds 9 reactions and 11 genes.
The model file names no subsystems; reactions are grouped by the subsystem or pathway that their identifiers have in BiGG, VMH, KEGG or MetaCyc, so a group may be only a fragment of its pathway.

1. BMNMSHS
   Mycothiol (reduced) + Bimane -> 2 H+ + Bimane conjugated mycothiol (mtb)  (cytosol)

2. Cys-1D-myo-inositol 2-deoxy-D-glucopyranoside synthase (CIGAMS)
   ATP + L-Cysteine + 1D-myo-inositol 2-deoxy-D-glucopyranoside -> AMP + 2 H+ + Diphosphate + Cys-1D-myo-inositol 2-deoxy-D-glucopyranoside  (cytosol)
   Genes: WP_026425524.1

3. CYTBD2
   2 H+ [cytosol] + Menaquinol 8 [cytosol] + 0.5 O2 [cytosol] -> H2O [cytosol] + Menaquinone 8 [cytosol] + 2 H+ [extracellular space]
   Genes: WP_026423470.1 and WP_026424830.1 and WP_026424831.1 and WP_026424832.1

4. MYCTR
   NADP+ + 2 Mycothiol (reduced) <-> H+ + NADPH + Mycothiol (oxidized - dimer)  (cytosol)
   Genes: WP_026425307.1

5. MYCTR2
   Oxidized glutathione + 2 Mycothiol (reduced) <-> 2 Reduced glutathione + Mycothiol (oxidized - dimer)  (cytosol)
   Genes: WP_026425307.1

6. Peroxidase (multiple substrates) (PRDX), EC 1.11.1.7
   Hydrogen peroxide + Methanol -> Formaldehyde + 2 H2O  (cytosol)
   Genes: WP_026421691.1

7. Aldehyde dehydrogenase  formaldehyde  NAD (ALDD1), EC 1.2.1.46
   Formaldehyde + H2O + NAD+ -> Formate + 2 H+ + NADH  (cytosol)
   Genes: WP_026421594.1 or WP_026421844.1 or WP_026425290.1

8. FORMCOAL
   ATP + CoA + Formate -> AMP + Formyl-CoA + Diphosphate  (cytosol)

9. Formyl coa hydrolase (FCOAH2), EC 3.1.2.10
   Formyl-CoA + H2O -> CoA + Formate + H+  (cytosol)
   Genes: WP_051385945.1

Genes: WP_026421594.1, WP_026421844.1, WP_026425290.1, WP_026425524.1, WP_026423470.1, WP_026424830.1, WP_026424831.1, WP_026424832.1, WP_051385945.1, WP_026425307.1, WP_026421691.1